MapMan bin: Chromatin organisation > post-translational histone modification > histone arginine methylation > TDRD3-TOP3B methyl-arginine reader complex
Species: Lactuca sativa
Database: MapMan bin assignment (PLAZA 5.0)
Identifier: 12.3.4.3
Parent bin: Chromatin organisation > post-translational histone modification > histone arginine methylation
Child terms with annotated genes: Chromatin organisation > post-translational histone modification > histone arginine methylation > TDRD3-TOP3B methyl-arginine reader complex > reader component TDRD3 (1); Chromatin organisation > post-translational histone modification > histone arginine methylation > TDRD3-TOP3B methyl-arginine reader complex > topoisomerase component TOP3b (1)

Chromatin organisation > post-translational histone modification > histone arginine methylation > TDRD3-TOP3B methyl-arginine reader complex > reader component TDRD3 (1):
Lsat_1_v5_gn_5_99240

Chromatin organisation > post-translational histone modification > histone arginine methylation > TDRD3-TOP3B methyl-arginine reader complex > topoisomerase component TOP3b (1):
Lsat_1_v5_gn_2_49140
